Solute transport > primary active transport > P-type ATPase superfamily > P5 family
Trifolium pratense, MapMan bin assignment (PLAZA 5.0)

Identifier: 24.1.2.5
Parent bin: Solute transport > primary active transport > P-type ATPase superfamily
Child terms with annotated genes: Solute transport > primary active transport > P-type ATPase superfamily > P5 family > P5-type cation-transporting ATPase (MIA) (1)

Solute transport > primary active transport > P-type ATPase superfamily > P5 family > P5-type cation-transporting ATPase (MIA) (1):
- TPR.G7796
